Pathway: Purine metabolism - Dipodomys merriami (Merriam's kangaroo rat)
KEGG pathway dmer00230
Organism: Dipodomys merriami (Merriam's kangaroo rat) (Eukaryotes > Animals > Mammals > Rodents)
Genes are placed on KEGG's reference pathway by orthology. The organism may not use every step.
Only part of this genome's gene assignments is listed here.
Class: Metabolism > Nucleotide metabolism

[De novo purine biosynthesis, PRPP + glutamine => IMP (module M00048, complete in this genome)]
1. 5-Phospho-alpha-D-ribose 1-diphosphate + L-Glutamine => 5-Phosphoribosylamine. 5-Phosphoribosylamine + Diphosphate + L-Glutamate <=> L-Glutamine + 5-Phospho-alpha-D-ribose 1-diphosphate + H2O (R01072, EC 2.4.2.14). Catalysed by amidophosphoribosyltransferase: Ppat (138821037).
2. 5-Phosphoribosylamine => 5'-Phosphoribosylglycinamide. ATP + 5-Phosphoribosylamine + Glycine <=> ADP + Orthophosphate + 5'-Phosphoribosylglycinamide (R04144, EC 6.3.4.13). Catalysed by phosphoribosylamine--glycine ligase / phosphoribosylglycinamide formyltransferase / phosphoribosylformylglycinamidine cyclo-ligase: Gart (138832496).
3. 5'-Phosphoribosylglycinamide => 5'-Phosphoribosyl-N-formylglycinamide. 10-Formyltetrahydrofolate + 5'-Phosphoribosylglycinamide <=> Tetrahydrofolate + 5'-Phosphoribosyl-N-formylglycinamide (R04325, EC 2.1.2.2). Catalysed by phosphoribosylamine--glycine ligase / phosphoribosylglycinamide formyltransferase / phosphoribosylformylglycinamidine cyclo-ligase: Gart.
4. 5'-Phosphoribosyl-N-formylglycinamide => 2-(Formamido)-N1-(5'-phosphoribosyl)acetamidine. ATP + 5'-Phosphoribosyl-N-formylglycinamide + L-Glutamine + H2O <=> ADP + Orthophosphate + 2-(Formamido)-N1-(5'-phosphoribosyl)acetamidine + L-Glutamate (R04463, EC 6.3.5.3). Catalysed by phosphoribosylformylglycinamidine synthase: Pfas (138813202).
5. 2-(Formamido)-N1-(5'-phosphoribosyl)acetamidine => Aminoimidazole ribotide. ATP + 2-(Formamido)-N1-(5'-phosphoribosyl)acetamidine <=> ADP + Orthophosphate + Aminoimidazole ribotide (R04208, EC 6.3.3.1). Catalysed by phosphoribosylamine--glycine ligase / phosphoribosylglycinamide formyltransferase / phosphoribosylformylglycinamidine cyclo-ligase: Gart.
6. Aminoimidazole ribotide => 5-Carboxyamino-1-(5-phospho-D-ribosyl)imidazole. Reaction R07404.
7. 5-Carboxyamino-1-(5-phospho-D-ribosyl)imidazole <=> 1-(5-Phospho-D-ribosyl)-5-amino-4-imidazolecarboxylate. Reaction R07405.
Alternative to steps 6-7: Aminoimidazole ribotide <=> 1-(5-Phospho-D-ribosyl)-5-amino-4-imidazolecarboxylate. 1-(5-Phospho-D-ribosyl)-5-amino-4-imidazolecarboxylate <=> Aminoimidazole ribotide + CO2 (R04209, EC 4.1.1.21). Catalysed by phosphoribosylaminoimidazole carboxylase / phosphoribosylaminoimidazole-succinocarboxamide synthase: Paics (138821034).
8. 1-(5-Phospho-D-ribosyl)-5-amino-4-imidazolecarboxylate <=> 1-(5'-Phosphoribosyl)-5-amino-4-(N-succinocarboxamide)-imidazole. ATP + 1-(5-Phospho-D-ribosyl)-5-amino-4-imidazolecarboxylate + L-Aspartate <=> ADP + Orthophosphate + 1-(5'-Phosphoribosyl)-5-amino-4-(N-succinocarboxamide)-imidazole (R04591, EC 6.3.2.6). Catalysed by phosphoribosylaminoimidazole carboxylase / phosphoribosylaminoimidazole-succinocarboxamide synthase: Paics.
9. 1-(5'-Phosphoribosyl)-5-amino-4-(N-succinocarboxamide)-imidazole <=> 1-(5'-Phosphoribosyl)-5-amino-4-imidazolecarboxamide. 1-(5'-Phosphoribosyl)-5-amino-4-(N-succinocarboxamide)-imidazole <=> Fumarate + 1-(5'-Phosphoribosyl)-5-amino-4-imidazolecarboxamide (R04559, EC 4.3.2.2). Catalysed by adenylosuccinate lyase: Adsl (138811772).
10. 1-(5'-Phosphoribosyl)-5-amino-4-imidazolecarboxamide => 1-(5'-Phosphoribosyl)-5-formamido-4-imidazolecarboxamide. 10-Formyltetrahydrofolate + 1-(5'-Phosphoribosyl)-5-amino-4-imidazolecarboxamide <=> Tetrahydrofolate + 1-(5'-Phosphoribosyl)-5-formamido-4-imidazolecarboxamide (R04560, EC 2.1.2.3). Catalysed by phosphoribosylaminoimidazolecarboxamide formyltransferase / IMP cyclohydrolase: Atic (138824067).
11. 1-(5'-Phosphoribosyl)-5-formamido-4-imidazolecarboxamide <=> IMP. IMP + H2O <=> 1-(5'-Phosphoribosyl)-5-formamido-4-imidazolecarboxamide (R01127, EC 3.5.4.10). Catalysed by phosphoribosylaminoimidazolecarboxamide formyltransferase / IMP cyclohydrolase: Atic.

[Adenine ribonucleotide degradation, AMP => Urate (module M00958, complete in this genome)]
1. AMP => IMP. AMP + H2O <=> IMP + Ammonia (R00181, EC 3.5.4.6). Catalysed by AMP deaminase: Ampd2 (138816462), Ampd1 (138817065), Ampd3 (138836525).
2. IMP => Inosine. IMP + H2O <=> Inosine + Orthophosphate (R01126, EC 3.1.3.5). Catalysed by 5'-nucleotidase: Nt5e (138819452).
3. From the substrate of step 1: AMP => Adenosine. AMP + H2O <=> Adenosine + Orthophosphate (R00183, EC 3.1.3.5). Catalysed by 5'-nucleotidase: Nt5e.
4. Adenosine => Inosine. Adenosine + H2O <=> Inosine + Ammonia (R01560, EC 3.5.4.4). Catalysed by adenosine deaminase: Ada (138805194).
5. Inosine <=> Hypoxanthine. Inosine + Orthophosphate <=> Hypoxanthine + alpha-D-Ribose 1-phosphate (R01863, EC 2.4.2.1). Catalysed by purine-nucleoside phosphorylase: Pnp (138828513).
6. Hypoxanthine => Xanthine. Hypoxanthine + NAD+ + H2O <=> Xanthine + NADH + H+ (R01768, EC 1.17.1.4). Catalysed by xanthine dehydrogenase/oxidase: Xdh (138829174). Alternatively: Hypoxanthine + Oxygen + H2O <=> Xanthine + Hydrogen peroxide (R01769, EC 1.17.3.2). Catalysed by xanthine dehydrogenase/oxidase: Xdh.
7. Xanthine => Urate. Xanthine + NAD+ + H2O <=> Urate + NADH + H+ (R02103, EC 1.17.1.4). Catalysed by xanthine dehydrogenase/oxidase: Xdh. Alternatively: Xanthine + H2O + Oxygen <=> Urate + Hydrogen peroxide (R02107, EC 1.17.3.2). Catalysed by xanthine dehydrogenase/oxidase: Xdh.

[Guanine ribonucleotide biosynthesis, IMP => GDP,GTP (module M00050, complete in this genome)]
1. IMP => Xanthosine 5'-phosphate. IMP + NAD+ + H2O <=> Xanthosine 5'-phosphate + NADH + H+ (R01130, EC 1.1.1.205). Catalysed by IMP dehydrogenase: 138824063.
2. Xanthosine 5'-phosphate => GMP. ATP + Xanthosine 5'-phosphate + Ammonia <=> AMP + Diphosphate + GMP (R01230, EC 6.3.5.2). Catalysed by GMP synthase (glutamine-hydrolysing): 138812149. Alternatively: ATP + Xanthosine 5'-phosphate + L-Glutamine + H2O <=> AMP + Diphosphate + GMP + L-Glutamate (R01231, EC 6.3.5.2). Catalysed by GMP synthase (glutamine-hydrolysing): 138812149.
3. GMP <=> GDP. ATP + GMP <=> ADP + GDP (R00332, EC 2.7.4.8). Catalysed by guanylate kinase: Guk1 (138808116), 138810735.
4. GDP <=> GTP. ATP + GDP <=> ADP + GTP (R00330, EC 2.7.4.6). Catalysed by nucleoside-diphosphate kinase: Nme6 (138823938), 138825418; adenylate/nucleoside-diphosphate kinase: Ak9 (138819079).

[Guanine ribonucleotide degradation, GMP => Urate (module M00959, complete in this genome)]
1. GMP => Guanosine. GMP + H2O <=> Guanosine + Orthophosphate (R01227, EC 3.1.3.5). Catalysed by 5'-nucleotidase: Nt5e.
2. Guanosine <=> Guanine. Guanosine + Orthophosphate <=> Guanine + alpha-D-Ribose 1-phosphate (R02147, EC 2.4.2.1). Catalysed by purine-nucleoside phosphorylase: Pnp.
3. Guanine => Xanthine. Guanine + H2O <=> Xanthine + Ammonia (R01676, EC 3.5.4.3). Catalysed by guanine deaminase: Gda (138836997).
4. Xanthine => Urate. Reaction R02103 (Xdh), as in step 7 of module M00958. Alternatively: Reaction R02107 (Xdh), as in step 7 of module M00958.

[Adenine ribonucleotide biosynthesis, IMP => ADP,ATP (module M00049, complete in this genome)]
1. IMP => N6-(1,2-Dicarboxyethyl)-AMP. Reaction R01135.
2. N6-(1,2-Dicarboxyethyl)-AMP => AMP. N6-(1,2-Dicarboxyethyl)-AMP <=> Fumarate + AMP (R01083, EC 4.3.2.2). Catalysed by adenylosuccinate lyase: Adsl.
3. AMP <=> ADP. ATP + AMP <=> 2 ADP (R00127, EC 2.7.4.3). Catalysed by adenylate kinase: 138817708, Ak4 (138829475); adenylate/nucleoside-diphosphate kinase: Ak9. Alternatively: Nucleoside triphosphate + AMP <=> NDP + ADP (R00333, EC 2.7.4.10). Catalysed by nucleoside-triphosphate--adenylate kinase: Ak3 (138836956).
4. ADP <=> ATP. ATP + NDP <=> ADP + Nucleoside triphosphate (R00331, EC 2.7.4.6). Catalysed by nucleoside-diphosphate kinase: Nme6, 138825418; adenylate/nucleoside-diphosphate kinase: Ak9.

[Deoxyribonucleotide biosynthesis, ADP/GDP/CDP/UDP => dATP/dGTP/dCTP/dUTP (module M00053, complete in this genome)]
1. ADP => dADP. dADP + Thioredoxin disulfide + H2O <=> Thioredoxin + ADP (R02017, EC 1.17.4.1). Catalysed by ribonucleoside-diphosphate reductase subunit M1: Rrm1 (138836454); ribonucleoside-diphosphate reductase subunit M2: Rrm2b (138805911), Rrm2 (138822469).
2. dADP <=> dATP. ATP + dADP <=> ADP + dATP (R01137, EC 2.7.4.6). Catalysed by nucleoside-diphosphate kinase: Nme6, 138825418; adenylate/nucleoside-diphosphate kinase: Ak9.
3. New starting compound: GDP => dGDP. dGDP + Thioredoxin disulfide + H2O <=> GDP + Thioredoxin (R02019, EC 1.17.4.1). Catalysed by ribonucleoside-diphosphate reductase subunit M1: Rrm1; ribonucleoside-diphosphate reductase subunit M2: Rrm2b, Rrm2.
4. dGDP <=> dGTP. ATP + dGDP <=> ADP + dGTP (R01857, EC 2.7.4.6). Catalysed by nucleoside-diphosphate kinase: Nme6, 138825418; adenylate/nucleoside-diphosphate kinase: Ak9.
5. New starting compound: CDP => dCDP. dCDP + Thioredoxin disulfide + H2O <=> Thioredoxin + CDP (R02024, EC 1.17.4.1). Catalysed by ribonucleoside-diphosphate reductase subunit M1: Rrm1; ribonucleoside-diphosphate reductase subunit M2: Rrm2b, Rrm2.
6. dCDP => dCTP. ATP + dCDP <=> ADP + dCTP (R02326, EC 2.7.4.6). Catalysed by nucleoside-diphosphate kinase: Nme6, 138825418; adenylate/nucleoside-diphosphate kinase: Ak9.
7. New starting compound: UDP => dUDP. dUDP + Thioredoxin disulfide + H2O <=> Thioredoxin + UDP (R02018, EC 1.17.4.1). Catalysed by ribonucleoside-diphosphate reductase subunit M1: Rrm1; ribonucleoside-diphosphate reductase subunit M2: Rrm2b, Rrm2.
8. dUDP => dUTP. ATP + dUDP <=> ADP + dUTP (R02331, EC 2.7.4.6). Catalysed by nucleoside-diphosphate kinase: Nme6, 138825418; adenylate/nucleoside-diphosphate kinase: Ak9.

[Purine degradation, xanthine => urea (module M00546, partly present)]
1. Xanthine => Urate. Reaction R02103 (Xdh), as in step 7 of module M00958. Alternatively: Reaction R02107 (Xdh), as in step 7 of module M00958.
2. Urate => 5-Hydroxyisourate. Urate + Oxygen + H2O <=> 5-Hydroxyisourate + Hydrogen peroxide (R02106, EC 1.7.3.3). Catalysed by urate oxidase: 138817052.
3. 5-Hydroxyisourate => 5-Hydroxy-2-oxo-4-ureido-2,5-dihydro-1H-imidazole-5-carboxylate. 5-Hydroxyisourate + H2O <=> 5-Hydroxy-2-oxo-4-ureido-2,5-dihydro-1H-imidazole-5-carboxylate (R06601, EC 3.5.2.17). Catalysed by 5-hydroxyisourate hydrolase: 138829655, 138830246.
4. 5-Hydroxy-2-oxo-4-ureido-2,5-dihydro-1H-imidazole-5-carboxylate => (S)-Allantoin. Reaction R06604.
5. (S)-Allantoin <=> Allantoate. Reaction R02425.
6. Allantoate <=> Urea. Allantoate + H2O <=> (S)-Ureidoglycolate + Urea (R02422, EC 3.5.3.4). Catalysed by allantoicase: Allc (138822111).

[Further reactions]
D-Ribose 5-phosphate => 5-Phospho-alpha-D-ribose 1-diphosphate. ATP + D-Ribose 5-phosphate <=> AMP + 5-Phospho-alpha-D-ribose 1-diphosphate (R01049, EC 2.7.6.1). Catalysed by ribose-phosphate pyrophosphokinase: Prps1l1 (138810058), Prps1 (138840143), Prps2 (138840496).
Hypoxanthine => IMP. IMP + Diphosphate <=> Hypoxanthine + 5-Phospho-alpha-D-ribose 1-diphosphate (R01132, EC 2.4.2.8). Catalysed by hypoxanthine phosphoribosyltransferase: Hprt1 (138840050).
Adenine <=> Deoxyadenosine. Deoxyadenosine + Orthophosphate <=> Adenine + 2-Deoxy-D-ribose 1-phosphate (R02557, EC 2.4.2.1). Catalysed by purine-nucleoside phosphorylase: Pnp.
Deoxyadenosine => dAMP. ATP + Deoxyadenosine <=> ADP + dAMP (R02089, EC 2.7.1.76). Catalysed by deoxycitidine/deoxyadenosine/deoxyguanosine kinase: Dck (138820669).
dAMP <=> dADP. ATP + dAMP <=> ADP + dADP (R01547, EC 2.7.4.3). Catalysed by adenylate kinase: 138817708, Ak4; adenylate/nucleoside-diphosphate kinase: Ak9.
dAMP <=> Deoxyadenosine. dAMP + H2O <=> Deoxyadenosine + Orthophosphate (R02088, EC 3.1.3.5, 3.1.3.89). Catalysed by 5'-deoxynucleotidase: Hddc2 (138819175); 5'-nucleotidase: Nt5e.
Deoxyadenosine => Deoxyinosine. Deoxyadenosine + H2O <=> Deoxyinosine + Ammonia (R02556, EC 3.5.4.4). Catalysed by adenosine deaminase: Ada.
Deoxyinosine <=> Hypoxanthine. Deoxyinosine + Orthophosphate <=> Hypoxanthine + 2-Deoxy-D-ribose 1-phosphate (R02748, EC 2.4.2.1). Catalysed by purine-nucleoside phosphorylase: Pnp.
Adenine => 8-Hydroxyadenine. Adenine + NAD+ + H2O <=> 8-Hydroxyadenine + NADH + H+ (R12987, EC 1.17.1.4). Catalysed by xanthine dehydrogenase/oxidase: Xdh.
8-Hydroxyadenine => 2,8-Dihydroxyadenine. 8-Hydroxyadenine + NAD+ + H2O <=> 2,8-Dihydroxyadenine + NADH + H+ (R12988, EC 1.17.1.4). Catalysed by xanthine dehydrogenase/oxidase: Xdh.
8-Hydroxyadenine => 2,8-Dihydroxyadenine. 8-Hydroxyadenine + H2O + Oxygen <=> 2,8-Dihydroxyadenine + Hydrogen peroxide (R12990, EC 1.17.3.2). Catalysed by xanthine dehydrogenase/oxidase: Xdh.
Adenine => 8-Hydroxyadenine. Adenine + H2O + Oxygen <=> 8-Hydroxyadenine + Hydrogen peroxide (R12989, EC 1.17.3.2). Catalysed by xanthine dehydrogenase/oxidase: Xdh.
Adenosine <=> AMP. ATP + Adenosine <=> ADP + AMP (R00185, EC 2.7.1.20). Catalysed by adenosine kinase: Adk (138825918).
Adenosine <=> Adenine. Adenosine + Orthophosphate <=> Adenine + alpha-D-Ribose 1-phosphate (R01561, EC 2.4.2.1). Catalysed by purine-nucleoside phosphorylase: Pnp.
Xanthine => Xanthosine 5'-phosphate. Xanthosine 5'-phosphate + Diphosphate <=> Xanthine + 5-Phospho-alpha-D-ribose 1-diphosphate (R02142, EC 2.4.2.8). Catalysed by hypoxanthine phosphoribosyltransferase: Hprt1.
Xanthosine 5'-phosphate => Xanthosine. Xanthosine 5'-phosphate + H2O <=> Xanthosine + Orthophosphate (R02719, EC 3.1.3.5). Catalysed by 5'-nucleotidase: Nt5e.
Xanthosine <=> Xanthine. Xanthosine + Orthophosphate <=> Xanthine + alpha-D-Ribose 1-phosphate (R02297, EC 2.4.2.1). Catalysed by purine-nucleoside phosphorylase: Pnp.
ADP => AMP. ADP + H2O <=> AMP + Orthophosphate (R00122, EC 3.6.1.5). Catalysed by apyrase: Entpd8 (138822356), Entpd3 (138823921), 138826167, 138836122.
P1,P4-Bis(5'-adenosyl)tetraphosphate => ATP. P1,P4-Bis(5'-adenosyl)tetraphosphate + H2O <=> ATP + AMP (R00184, EC 3.6.1.17). Catalysed by bis(5'-nucleosidyl)-tetraphosphatase: Nudt2 (138818060).
ATP => ADP. ATP + H2O <=> ADP + Orthophosphate (R00086, EC 3.6.1.15, 3.6.1.5, 3.6.1.-). Catalysed by adenosinetriphosphatase: Entpd2 (138822335); apyrase: Entpd8, Entpd3, 138826167, 138836122; nucleoside-triphosphatase: Ntpcr (138810827).
ATP => AMP. ATP + H2O <=> AMP + Diphosphate (R00087, EC 3.6.1.9). Catalysed by ectonucleotide pyrophosphatase/phosphodiesterase family member 1/3: Enpp3 (138819415), Enpp1 (138819455).
ATP => 3',5'-Cyclic AMP. ATP <=> 3',5'-Cyclic AMP + Diphosphate (R00089, EC 4.6.1.1). Catalysed by adenylate cyclase 1: Adcy1 (138822054); adenylate cyclase 2: Adcy2 (138841473); adenylate cyclase 3: Adcy3 (138829092); adenylate cyclase 4: Adcy4 (138829563); adenylate cyclase 5: Adcy5 (138832291); adenylate cyclase 6: Adcy6 (138840188); adenylate cyclase 7: Adcy7 (138820266); adenylate cyclase 8: Adcy8 (138806009).
3',5'-Cyclic AMP => AMP. 3',5'-Cyclic AMP + H2O <=> AMP (R00191, EC 3.1.4.17, 3.1.4.53). Catalysed by cAMP-specific phosphodiesterase 4: Pde4a (138813816), Pde4b (138829468), Pde4d (138840807); cGMP-inhibited 3',5'-cyclic phosphodiesterase B: 138825058, Pde3b (138834090); dual 3',5'-cyclic-AMP and -GMP phosphodiesterase 11: Pde11a (138825591); calcium/calmodulin-dependent 3',5'-cyclic nucleotide phosphodiesterase: Pde1c (138821802), Pde1a (138825238), Pde1b (138841546); cGMP-dependent 3',5'-cyclic phosphodiesterase: Pde2a (138836431); high affinity cAMP-specific 3',5'-cyclic phosphodiesterase 7: Pde7a (138805759), Pde7b (138819416); high affinity cAMP-specific and IBMX-insensitive 3',5'-cyclic phosphodiesterase 8: Pde8b (138832943), Pde8a (138842108); cAMP and cAMP-inhibited cGMP 3',5'-cyclic phosphodiesterase 10: Pde10a (138819084).
GMP => IMP. IMP + Ammonia + NADP+ <=> GMP + NADPH + H+ (R01134, EC 1.7.1.7). Catalysed by GMP reductase: Gmpr (138828423), Gmpr2 (138829487).
Guanine => GMP. GMP + Diphosphate <=> Guanine + 5-Phospho-alpha-D-ribose 1-diphosphate (R01229, EC 2.4.2.8). Catalysed by hypoxanthine phosphoribosyltransferase: Hprt1.
GDP => GMP. GDP + H2O <=> GMP + Orthophosphate (R00328, EC 3.6.1.5, 3.6.1.6). Catalysed by apyrase: Entpd8, Entpd3, 138826167, 138836122; ectonucleoside triphosphate diphosphohydrolase 5/6: Entpd6 (138816652), Entpd5 (138832363); soluble calcium-activated nucleotidase 1: Cant1 (138807275); ectonucleoside triphosphate diphosphohydrolase 4: Entpd4 (138823371).
dGTP => dGMP. dGTP + H2O <=> dGMP + Diphosphate (R01855, EC 3.6.1.-). Catalysed by XTP/dITP diphosphohydrolase: Itpa (138816797).
dGMP <=> Deoxyguanosine. dGMP + H2O <=> Deoxyguanosine + Orthophosphate (R01968, EC 3.1.3.5, 3.1.3.89). Catalysed by 5'-deoxynucleotidase: Hddc2; 5'-nucleotidase: Nt5e.
Deoxyguanosine <=> dGMP. ATP + Deoxyguanosine <=> ADP + dGMP (R01967, EC 2.7.1.113). Catalysed by deoxycitidine/deoxyadenosine/deoxyguanosine kinase: Dck; deoxyguanosine kinase: Dguok (138804648).
dGMP <=> dGDP. ATP + dGMP <=> ADP + dGDP (R02090, EC 2.7.4.8). Catalysed by guanylate kinase: Guk1, 138810735.
N6-Succino-2-amino-2'-deoxyadenylate => dZMP. N6-Succino-2-amino-2'-deoxyadenylate <=> dZMP + Fumarate (R12851, EC 4.3.2.2). Catalysed by adenylosuccinate lyase: Adsl.
dZMP => dZDP. dZMP + ATP <=> dZDP + ADP (R12852, EC 2.7.4.8). Catalysed by guanylate kinase: Guk1, 138810735.
dZDP => dZTP. dZDP + ATP <=> dZTP + ADP (R12853, EC 2.7.4.6). Catalysed by nucleoside-diphosphate kinase: Nme6, 138825418.
Deoxyguanosine <=> Guanine. Deoxyguanosine + Orthophosphate <=> Guanine + 2-Deoxy-D-ribose 1-phosphate (R01969, EC 2.4.2.1). Catalysed by purine-nucleoside phosphorylase: Pnp.
GTP => GDP. GTP + H2O <=> GDP + Orthophosphate (R00335, EC 3.6.1.5). Catalysed by apyrase: Entpd8, Entpd3, 138826167, 138836122.
GTP => GMP. GTP + H2O <=> GMP + Diphosphate (R00426, EC 3.6.1.9). Catalysed by ectonucleotide pyrophosphatase/phosphodiesterase family member 1/3: Enpp3, Enpp1.
GTP => 3',5'-Cyclic GMP. GTP <=> 3',5'-Cyclic GMP + Diphosphate (R00434, EC 4.6.1.1, 4.6.1.2). Catalysed by adenylate cyclase 1: Adcy1; adenylate cyclase 2: Adcy2; adenylate cyclase 3: Adcy3; adenylate cyclase 4: Adcy4; adenylate cyclase 5: Adcy5; adenylate cyclase 6: Adcy6; adenylate cyclase 7: Adcy7; adenylate cyclase 8: Adcy8; guanylate cyclase soluble subunit alpha: Gucy1a1 (138820974), 138821317, 138838819; guanylate cyclase soluble subunit beta: 138812095, 138818344, Gucy1b1 (138820975); guanylate cyclase 2D/E: Gucy2d (138813133), 138836566; atrial natriuretic peptide receptor 1: 138809120, Npr1 (138821637); guanylate cyclase 2G: 138803852.
3',5'-Cyclic GMP => GMP. 3',5'-Cyclic GMP + H2O <=> GMP (R01234, EC 3.1.4.17, 3.1.4.35). Catalysed by rod cGMP-specific 3',5'-cyclic phosphodiesterase subunit alpha: Pde6a (138837329); cGMP-inhibited 3',5'-cyclic phosphodiesterase B: 138825058, Pde3b; dual 3',5'-cyclic-AMP and -GMP phosphodiesterase 11: Pde11a; calcium/calmodulin-dependent 3',5'-cyclic nucleotide phosphodiesterase: Pde1c, Pde1a, Pde1b; rod cGMP-specific 3',5'-cyclic phosphodiesterase subunit beta: Pde6b (138826486); cone cGMP-specific 3',5'-cyclic phosphodiesterase subunit alpha': Pde6c (138826140); retinal rod rhodopsin-sensitive cGMP 3',5'-cyclic phosphodiesterase subunit delta: Pde6d (138822250); retinal rod rhodopsin-sensitive cGMP 3',5'-cyclic phosphodiesterase subunit gamma: Pde6g (138833203); retinal cone rhodopsin-sensitive cGMP 3',5'-cyclic phosphodiesterase subunit gamma: Pde6h (138820136); high affinity cGMP-specific 3',5'-cyclic phosphodiesterase 9: Pde9a (138832565); cGMP-specific 3',5'-cyclic phosphodiesterase: Pde5a (138827017); cGMP-dependent 3',5'-cyclic phosphodiesterase: Pde2a; cAMP and cAMP-inhibited cGMP 3',5'-cyclic phosphodiesterase 10: Pde10a.
GTP => P1,P4-Bis(5'-guanosyl) tetraphosphate. P1,P4-Bis(5'-guanosyl) tetraphosphate + H2O <=> GTP + GMP (R01232, EC 3.6.1.17). Catalysed by bis(5'-nucleosidyl)-tetraphosphatase: Nudt2.
P1,P3-Bis(5'-adenosyl) triphosphate => ADP. P1,P3-Bis(5'-adenosyl) triphosphate + H2O <=> ADP + AMP (R00187, EC 3.6.1.29). Catalysed by bis(5'-adenosyl)-triphosphatase: Fhit (138824718).
ITP => IDP. ITP + H2O <=> IDP + Orthophosphate (R00719, EC 3.6.1.5). Catalysed by apyrase: Entpd8, Entpd3, 138826167, 138836122.
IDP <=> ITP. ATP + IDP <=> ADP + ITP (R00722, EC 2.7.4.6). Catalysed by nucleoside-diphosphate kinase: Nme6, 138825418; adenylate/nucleoside-diphosphate kinase: Ak9.
ITP => IMP. ITP + H2O <=> IMP + Diphosphate (R00720, EC 3.6.1.66). Catalysed by XTP/dITP diphosphohydrolase: Itpa.
IDP => IMP. IDP + H2O <=> IMP + Orthophosphate (R00961, EC 3.6.1.5, 3.6.1.6, 3.6.1.64). Catalysed by apyrase: Entpd8, Entpd3, 138826167, 138836122; ectonucleoside triphosphate diphosphohydrolase 5/6: Entpd6, Entpd5; soluble calcium-activated nucleotidase 1: Cant1; ectonucleoside triphosphate diphosphohydrolase 4: Entpd4; U8 snoRNA-decapping enzyme: Nudt16 (138815974).
ADP-ribose => D-Ribose 5-phosphate. ADP-ribose + H2O <=> AMP + D-Ribose 5-phosphate (R01054, EC 3.6.1.13, 3.6.1.53). Catalysed by manganese-dependent ADP-ribose/CDP-alcohol diphosphatase: Adprm (138830568); ADP-ribose diphosphatase / 8-oxo-dGDP phosphatase / ADP-D-ribose pyrophosphorylase: Nudt5 (138805573); ADP-ribose diphosphatase: Nudt9 (138820885).
alpha-D-Ribose 1-phosphate <=> D-Ribose 5-phosphate (R01057, EC 5.4.2.2, 5.4.2.7). Catalysed by phosphoglucomutase: Pgm1 (138815148), 138815313; phosphoglucomutase / phosphopentomutase: Pgm2 (138820679).
P1,P4-Bis(5'-xanthosyl) tetraphosphate => XTP. P1,P4-Bis(5'-xanthosyl) tetraphosphate + H2O <=> XTP + Xanthosine 5'-phosphate (R02805, EC 3.6.1.17). Catalysed by bis(5'-nucleosidyl)-tetraphosphatase: Nudt2.
XTP => Xanthosine 5'-phosphate. XTP + H2O <=> Xanthosine 5'-phosphate + Diphosphate (R02720, EC 3.6.1.66). Catalysed by XTP/dITP diphosphohydrolase: Itpa.
dIDP <=> dITP. ATP + dIDP <=> ADP + dITP (R03530, EC 2.7.4.6). Catalysed by nucleoside-diphosphate kinase: Nme6, 138825418; adenylate/nucleoside-diphosphate kinase: Ak9.
dITP => 2'-Deoxyinosine 5'-phosphate. dITP + H2O <=> 2'-Deoxyinosine 5'-phosphate + Diphosphate (R03531, EC 3.6.1.66). Catalysed by XTP/dITP diphosphohydrolase: Itpa.
dIDP => 2'-Deoxyinosine 5'-phosphate. dIDP + H2O <=> 2'-Deoxyinosine 5'-phosphate + Orthophosphate (R10235, EC 3.6.1.64). Catalysed by U8 snoRNA-decapping enzyme: Nudt16.
Sulfate => Adenylyl sulfate. ATP + Sulfate <=> Diphosphate + Adenylyl sulfate (R00529, EC 2.7.7.4). Catalysed by 3'-phosphoadenosine 5'-phosphosulfate synthase: Papss2 (138826094), Papss1 (138826972).
Adenylyl sulfate => 3'-Phosphoadenylyl sulfate. ATP + Adenylyl sulfate <=> ADP + 3'-Phosphoadenylyl sulfate (R00509, EC 2.7.1.25). Catalysed by 3'-phosphoadenosine 5'-phosphosulfate synthase: Papss2, Papss1.

[Modules complete in this genome]
De novo purine biosynthesis, PRPP + glutamine => IMP (M00048)
Adenine ribonucleotide biosynthesis, IMP => ADP,ATP (M00049)
Guanine ribonucleotide biosynthesis, IMP => GDP,GTP (M00050)
Deoxyribonucleotide biosynthesis, ADP/GDP/CDP/UDP => dATP/dGTP/dCTP/dUTP (M00053)
PRPP biosynthesis, ribose-5P => PRPP (M00005)
Guanine ribonucleotide degradation, GMP => Urate (M00959)
Adenine ribonucleotide degradation, AMP => Urate (M00958)
